Acetoin degradation in Rubrobacter xylanophilus DSM 9941

Class: Ketone degradation. Proteins placed by automatic annotation (unreviewed entries).

Other members. Genes: Rxyl_1014 (Q1AX98)
